Protein modification > glycosylation > N-linked glycosylation > dolichol-phosphate-linked oligosaccharide precursor assembly > flippase (RFT1)
Tripterygium wilfordii, MapMan bin assignment (PLAZA 5.0)

Identifier: 18.1.1.4.12
Parent bin: Protein modification > glycosylation > N-linked glycosylation > dolichol-phosphate-linked oligosaccharide precursor assembly

Genes assigned to this bin (1):
- TWI23G0902
